Ectoine biosynthesis in Photorhabdus luminescens

Class: Amine and polyamine biosynthesis. Proteins placed by automatic annotation (unreviewed entries).

Sub-pathway: L-ectoine from L-aspartate 4-semialdehyde
Step 1 of 3: diaminobutyrate--2-oxoglutarate transaminase (EC 2.6.1.76). Genes: SAMN02982990_00742 (A0A1G5Q186), SAMN02982990_01631 (A0A1G5QF72), SAMN02982990_03932 (A0A1G5RFH0)
  L-2,4-diaminobutanoate + 2-oxoglutarate = L-aspartate 4-semialdehyde + L-glutamate [RHEA:11160]
